Organism: Oryza sativa ssp. japonica
Source: MapMan bin assignment (PLAZA 5.0)

Subcluster B (2):
- LOC4334791 (uncharacterized LOC4334791)
- LOC4326666 (uncharacterized LOC4326666)

Subcluster D (1):
- LOC4338072 (uncharacterized LOC4338072)

Subcluster E (2):
LOC4339051 LOC4327404

Subcluster G (2):
LOC4327028, LOC4339299

Subcluster H/CPL1-2 (2):
LOC4324753, LOC4330100

Subcluster H/CPL3-4 (3):
- LOC107275373 (RNA polymerase II C-terminal domain phosphatase-like 5)
- LOC4338679 (RNA polymerase II C-terminal domain phosphatase-like 4)
- LOC4350606 (RNA polymerase II C-terminal domain phosphatase-like 3)

Subcluster I (3):
- LOC4334153 (uncharacterized LOC4334153)
- LOC9267917 (uncharacterized LOC9267917)
- LOC107277120 (flocculation protein FLO11)

Subcluster J (1):
- LOC4324776 (ubiquitin-like domain-containing CTD phosphatase)

MapMan bin: Protein modification > phosphorylation > protein aspartate phosphatase superfamily > FCP phosphatase families
Identifier: 18.4.26.1
Parent bin: Protein modification > phosphorylation > protein aspartate phosphatase superfamily
Child terms with annotated genes: Protein modification > phosphorylation > protein aspartate phosphatase superfamily > FCP phosphatase families > subcluster B phosphatase (2); Protein modification > phosphorylation > protein aspartate phosphatase superfamily > FCP phosphatase families > subcluster D phosphatase (1); Protein modification > phosphorylation > protein aspartate phosphatase superfamily > FCP phosphatase families > subcluster E phosphatase (2); Protein modification > phosphorylation > protein aspartate phosphatase superfamily > FCP phosphatase families > subcluster G phosphatase (2); Protein modification > phosphorylation > protein aspartate phosphatase superfamily > FCP phosphatase families > subcluster H/CPL1-2 phosphatase (2); Protein modification > phosphorylation > protein aspartate phosphatase superfamily > FCP phosphatase families > subcluster H/CPL3-4 phosphatase (3); Protein modification > phosphorylation > protein aspartate phosphatase superfamily > FCP phosphatase families > subcluster I phosphatase (3); Protein modification > phosphorylation > protein aspartate phosphatase superfamily > FCP phosphatase families > subcluster J phosphatase (1)
